MapMan bin: Solute transport > carrier-mediated transport > APC superfamily > SulP family
Species: Utricularia gibba
Database: MapMan bin assignment (PLAZA 5.0)
Identifier: 24.2.3.1
Parent bin: Solute transport > carrier-mediated transport > APC superfamily
Child terms with annotated genes: Solute transport > carrier-mediated transport > APC superfamily > SulP family > sulfate transporter (SULTR) (8); Solute transport > carrier-mediated transport > APC superfamily > SulP family > molybdate transporter (MOT) (1)

Solute transport > carrier-mediated transport > APC superfamily > SulP family > sulfate transporter (SULTR) (8):
- unitig_26.g10019
- unitig_26.g9590
- unitig_578.g16214
- unitig_578.g16420
- unitig_61.g26268
- unitig_747.g21240
- unitig_748.g7150
- unitig_749.g14013

Solute transport > carrier-mediated transport > APC superfamily > SulP family > molybdate transporter (MOT) (1):
unitig_62.g23775
